Organism: Magnetospirillum aberrantis SpK. Proteins placed by automatic annotation (unreviewed entries).

Sub-pathway: L-glutamate 5-semialdehyde from L-glutamate
Step 1 of 2: glutamate 5-kinase (EC 2.7.2.11). Genes: proB (G4223_11965, A0A7C9UV83)
  L-glutamate + ATP = L-glutamyl 5-phosphate + ADP [RHEA:14877]
Step 2 of 2: glutamate-5-semialdehyde dehydrogenase (EC 1.2.1.41). Genes: proA (G4223_11960, A0A7C9QUF2)
  L-glutamate 5-semialdehyde + phosphate + NADP(+) = L-glutamyl 5-phosphate + NADPH + H(+) [RHEA:19541]

Sub-pathway: L-proline from L-glutamate 5-semialdehyde
Step 1 of 1: pyrroline-5-carboxylate reductase (EC 1.5.1.2). Genes: proC (G4223_18020, A0A7C9V200)
  L-proline + NAD(+) = (S)-1-pyrroline-5-carboxylate + NADH + 2 H(+) [RHEA:14105]
  L-proline + NADP(+) = (S)-1-pyrroline-5-carboxylate + NADPH + 2 H(+) [RHEA:14109]

Pathway: L-proline biosynthesis (amino-acid biosynthesis) in Magnetospirillum aberrantis SpK.
